# Terpenoid backbone biosynthesis - Furfurilactobacillus cerevisiae
KEGG pathway fcq00900
Organism: Furfurilactobacillus cerevisiae (Prokaryotes > Bacteria > Bacilli > Furfurilactobacillus)
Genes are placed on KEGG's reference pathway by orthology. The organism may not use every step.
Only part of this genome's gene assignments is listed here.
Class: Metabolism > Metabolism of terpenoids and polyketides

[Reactions]
(R)-Mevalonate => (R)-5-Phosphomevalonate. ATP + (R)-Mevalonate <=> ADP + (R)-5-Phosphomevalonate (R02245, EC 2.7.1.36). Catalysed by mevalonate kinase: mvk (ABUE36_07905).
